Pathway: Glycerophospholipid metabolism - Rugamonas sp. DEMB1
KEGG pathway rug00564
Organism: Rugamonas sp. DEMB1 (Prokaryotes > Bacteria > Betaproteobacteria > Rugamonas)
Genes are placed on KEGG's reference pathway by orthology. The organism may not use every step.
Class: Metabolism > Lipid metabolism

## Reactions
  1,2-Diacyl-sn-glycerol => Phosphatidate. ATP + 1,2-Diacyl-sn-glycerol <=> ADP + Phosphatidate (R02240, EC 2.7.1.107). Catalysed by diacylglycerol kinase (ATP): QC826_04990.
  Phosphatidylcholine => Choline phosphate + 1,2-Diacyl-sn-glycerol. Phosphatidylcholine + H2O <=> 1,2-Diacyl-sn-glycerol + Choline phosphate (R01312, EC 3.1.4.3). Catalysed by phospholipase C: QC826_25925.
  sn-Glycerol 3-phosphate <=> Glycerone phosphate. sn-Glycerol 3-phosphate + NAD+ <=> Glycerone phosphate + NADH + H+ (R00842, EC 1.1.1.94). Catalysed by glycerol-3-phosphate dehydrogenase (NAD(P)+): QC826_28120.
  1-Acyl-sn-glycerol 3-phosphate => Phosphatidate. Phosphatidate + CoA <=> 1-Acyl-sn-glycerol 3-phosphate + Acyl-CoA (R02241, EC 2.3.1.51). Catalysed by 1-acyl-sn-glycerol-3-phosphate acyltransferase: QC826_02965.
  sn-Glycerol 3-phosphate <=> Glycerone phosphate. sn-Glycerol 3-phosphate + NADP+ <=> Glycerone phosphate + NADPH + H+ (R00844, EC 1.1.1.94). Catalysed by glycerol-3-phosphate dehydrogenase (NAD(P)+): QC826_28120.
  sn-Glycerol 3-phosphate <=> Glycerone phosphate. sn-Glycerol 3-phosphate + FAD <=> Glycerone phosphate + FADH2 (R00848, EC 1.1.5.3). Catalysed by glycerol-3-phosphate dehydrogenase: QC826_08680, glpD (QC826_11640).
  sn-Glycerol 3-phosphate => 1-Acyl-sn-glycerol 3-phosphate. Acyl phosphate + sn-Glycerol 3-phosphate <=> 1-Acyl-sn-glycerol 3-phosphate + Orthophosphate (R12241, EC 2.3.1.275). Catalysed by acyl phosphate:glycerol-3-phosphate acyltransferase: plsY (QC826_03300).
  Phosphatidylethanolamine => Ethanolamine phosphate + 1,2-Diacyl-sn-glycerol. Phosphatidylethanolamine + H2O <=> 1,2-Diacyl-sn-glycerol + Ethanolamine phosphate (R02052, EC 3.1.4.3). Catalysed by phospholipase C: QC826_25925.
  Phosphatidylglycerol => 1,2-Diacyl-sn-glycerol + 1,2-Diacyl-sn-glycerol. Phosphatidylglycerol + H2O <=> 1,2-Diacyl-sn-glycerol + sn-Glycerol 3-phosphate (R02027, EC 3.1.4.3). Catalysed by phospholipase C: QC826_25925.

## Modules complete in this genome
  Phosphatidylethanolamine (PE) biosynthesis, PA => PS => PE (M00093)
